(S)-allantoin degradation in Agaricus bisporus var. burnettii JB137-S8

Class: Nitrogen metabolism. Proteins placed by automatic annotation (unreviewed entries).

Sub-pathway: allantoate from (S)-allantoin
Step 1 of 1: allantoinase (EC 3.5.2.5). Genes: AGABI1DRAFT_112684 (K5W2F6)
  (S)-allantoin + H2O = allantoate + H(+) [RHEA:17029]
